Organism: Fusarium vanettenii 77-13-4. Proteins placed by automatic annotation (unreviewed entries).

Other members. Genes: NECHADRAFT_71809 (C7YTZ3)

Pathway: ergosterol biosynthesis (steroid metabolism) in Fusarium vanettenii 77-13-4.
